# Amino acid metabolism > biosynthesis > glutamate family > glutamate-derived amino acids > arginine > argininosuccinate synthetase

Organism: Fragaria vesca
Source: MapMan bin assignment (PLAZA 5.0)

Genes assigned to this bin (4):
FvH4_5g07910, FvH4_5g06980, FvH4_5g30030, FvH4_5g06920

Identifier: 4.1.1.1.2.3
Parent bin: Amino acid metabolism > biosynthesis > glutamate family > glutamate-derived amino acids > arginine
